# Apoptosis - fly - Aquarana catesbeiana (American bullfrog)
KEGG pathway acat04214
Organism: Aquarana catesbeiana (American bullfrog) (Eukaryotes > Animals > Amphibians > Anura)
Derived from the reference map by orthology, which does not show that the pathway is active here.
Class: Cellular Processes > Cell growth and death

[Interactions and regulation (reference wiring, genes placed by orthology)]
  ELF2/ELF1 induces expression of 141133075 [CASP7].
  PRDX4/PRDX2 inhibits XIAP.
  XIAP inhibits 141133075 [CASP7] and TRAF4.
  141133075 [CASP7] inhibits BTF3L4/BTF3/141139126 [EGD1], LMNB2/LMNB1/141131384 [LMNB], EIF5 and PARP1.
  TRAF4 activates MAP3K5.
  MAP3K5 indirectly activates MAPK10/141106367 [JNK].
  MAPK10/141106367 [JNK] activates JUN by phosphorylation.
  JUN induces expression of DUSP10/141112514 [DUSP10].
  DUSP10/141112514 [DUSP10] inhibits MAPK10/141106367 [JNK].
  EIF2AK3 activates ATF4/141103138 [ATF4].
  ATF4/141103138 [ATF4] inhibits and represses expression of XIAP.
  HTRA2 inhibits XIAP.
  141146741 [CASP8]/141146742 [CASP8] activates 141133075 [CASP7].
  141144607 [EGFR] activates KRAS/141110762 [KRAS].
  KRAS/141110762 [KRAS] activates BRAF.
  BRAF activates MAPK1.
  The complex of STK3 + SAV1 + LATS2/LATS1 inhibits and represses expression of XIAP.
  ATM activates TP63.
  ATR activates TP63.
  TRAF6 activates the complex of TAB2 + MAP3K7.
  MAP3K7 activates MAP2K7 by phosphorylation.
  MAP2K7 activates MAPK10/141106367 [JNK] by phosphorylation.

[Genes]
  BTF3L4 (141103674): nascent polypeptide-associated complex subunit beta [K01527]
  BTF3 (141134856): nascent polypeptide-associated complex subunit beta [K01527]
  141139126: nascent polypeptide-associated complex subunit beta [K01527]
  APAF1 (141132226): apoptotic protease-activating factor [K02084]
  TRAF6 (141111950): TNF receptor-associated factor 6 [K03175; EC 2.3.2.27]
  EIF5 (141117118): translation initiation factor 5 [K03262]
  PRDX4 (141128886): peroxiredoxin 2/4 [K03386; EC 1.11.1.24]
  PRDX2 (141133364): peroxiredoxin 2/4 [K03386; EC 1.11.1.24]
  141144607: epidermal growth factor receptor [K04361; EC 2.7.10.1]
  BRAF (141132888): serine/threonine-protein kinase B-raf isoform X1 [K04365; EC 2.7.11.1]
  MAPK1 (141141353): mitogen-activated protein kinase 1 [K04371; EC 2.7.11.24]
  ATF4 (141103137): cyclic AMP-dependent transcription factor ATF-4 [K04374]
  141103138: cyclic AMP-dependent transcription factor ATF-4 [K04374]
  141133075: caspase-7-like [K04397; EC 3.4.22.60]
  141146741: caspase 8 [K04398; EC 3.4.22.61]
  141146742: caspase 8 [K04398; EC 3.4.22.61]
  TAB2 (141140357): TGF-beta-activated kinase 1 and MAP3K7-binding protein 2 [K04404]
  STK3 (141145398): serine/threonine-protein kinase 3 [K04412]
  MAP3K5 (141140309): mitogen-activated protein kinase kinase kinase 5 [K04426; EC 2.7.11.25]
  MAP3K7 (141140116): mitogen-activated protein kinase kinase kinase 7 isoform X1 [K04427; EC 2.7.11.25]
  MAP2K7 (141133208): dual specificity mitogen-activated protein kinase kinase 7 isoform X1 [K04431; EC 2.7.12.2]
  141106367: mitogen-activated protein kinase 8/9/10 (c-Jun N-terminal kinase) [K04440; EC 2.7.11.24]
  MAPK10 (141108462): mitogen-activated protein kinase 10 isoform X1 [K04440; EC 2.7.11.24]
  JUN (141103837): transcription factor Jun [K04448]
  XIAP (141108139): E3 ubiquitin-protein ligase XIAP isoform X1 [K04725; EC 2.3.2.27]
  141108725: apoptosis-inducing factor 1 [K04727; EC 1.-.-.-]
  ATM (141127234): serine-protein kinase ATM [K04728; EC 2.7.11.1]
  TSPO (141132942): translocator protein [K05770]
  MFN2 (141111331): mitofusin 2 [K06030; EC 3.6.5.-]
  ATR (141139644): serine/threonine-protein kinase ATR [K06640; EC 2.7.11.1]
  LMNB2 (141107853): lamin B [K07611]
  141131384: lamin B [K07611]
  LMNB1 (141139066): lamin B [K07611]
  141110762: GTPase KRas [K07827]
  KRAS (141132714): GTPase KRas isoform X1 [K07827]
  RHOT1 (141113797): mitochondrial Rho GTPase 1 [K07870; EC 3.6.5.-]
  HTRA2 (141129660): HtrA serine peptidase 2 [K08669; EC 3.4.21.108]
  CYCS (141144432): cytochrome c [K08738]
  141146956: cytochrome c [K08738]
  LATS2 (141127203): serine/threonine-protein kinase LATS1/2 [K08791; EC 2.7.11.1]
  LATS1 (141140363): serine/threonine-protein kinase LATS1/2 [K08791; EC 2.7.11.1]
  EIF2AK3 (141119530): eukaryotic translation initiation factor 2-alpha kinase 3 [K08860; EC 2.7.11.1]
  ELF2 (141111745): E74-like factor 1/2/4 [K09428]
  ELF1 (141127605): E74-like factor 1/2/4 [K09428]
  TRAF4 (141129051): TNF receptor-associated factor 4 [K09848]
  TP63 (141139865): tumor protein p63 [K10149]
  BIRC6 (141140490): dual E2 ubiquitin-conjugating enzyme/E3 ubiquitin-protein ligase BIRC6 isoform X1 [K10586; EC 2.3.2.23]
  SAV1 (141116380): scaffold protein salvador [K16686]
  DNM1L (141132911): dynamin 1-like protein [K17065; EC 3.6.5.5]
  141112514: dual specificity protein phosphatase 10 [K20216; EC 3.1.3.16, 3.1.3.48]
  DUSP10 (141140839): dual specificity protein phosphatase 10 [K20216; EC 3.1.3.16, 3.1.3.48]
  PARP1 (141140800): poly [ADP-ribose] polymerase 1 [K24070; EC 2.4.2.30]
